Adenosylcobalamin biosynthesis in Petrocella atlantisensis

Class: Cofactor biosynthesis. Proteins placed by automatic annotation (unreviewed entries).

Sub-pathway: cob(II)yrinate a,c-diamide from sirohydrochlorin (anaerobic route)
Step 6 of 10: cobalt-precorrin-5B (C(1))-methyltransferase (EC 2.1.1.195). Genes: cbiD (PATL70BA_0230, A0A3P7NS98)
  Co-precorrin-5B + S-adenosyl-L-methionine = Co-precorrin-6A + S-adenosyl-L-homocysteine [RHEA:26285]

Sub-pathway: adenosylcobalamin from cob(II)yrinate a,c-diamide
Step 2 of 7: corrinoid adenosyltransferase (EC 2.5.1.17). Genes: PATL70BA_0707 (A0A3P7NTP3)
  2 cob(II)alamin + reduced [electron-transfer flavoprotein] + 2 ATP = 2 adenosylcob(III)alamin + 2 triphosphate + oxidized [electron-transfer flavoprotein] + 3 H(+) [RHEA:28671]
  2 cob(II)yrinate a,c diamide + reduced [electron-transfer flavoprotein] + 2 ATP = 2 adenosylcob(III)yrinate a,c-diamide + 2 triphosphate + oxidized [electron-transfer flavoprotein] + 3 H(+) [RHEA:11528]
Step 5 of 7: adenosylcobinamide-phosphate guanylyltransferase (EC 2.7.7.62); adenosylcobinamide kinase (EC 2.7.1.156). Genes: cobU (PATL70BA_0698, A0A3P7NTN1)
  adenosylcob(III)inamide phosphate + GTP + H(+) = adenosylcob(III)inamide-GDP + diphosphate [RHEA:22712]
  adenosylcob(III)inamide + GTP = adenosylcob(III)inamide phosphate + GDP + H(+) [RHEA:15765]
  adenosylcob(III)inamide + ATP = adenosylcob(III)inamide phosphate + ADP + H(+) [RHEA:15769]
Step 7 of 7: adenosylcobinamide-GDP ribazoletransferase (EC 2.7.8.26). Genes: cobS (PATL70BA_0697, A0A3P7P8N5)
  alpha-ribazole + adenosylcob(III)inamide-GDP = adenosylcob(III)alamin + GMP + H(+) [RHEA:16049]
  alpha-ribazole 5'-phosphate + adenosylcob(III)inamide-GDP = adenosylcob(III)alamin 5'-phosphate + GMP + H(+) [RHEA:23560]

Not placed at a step:
Other members. Genes: cbiN (PATL70BA_0221, A0A3P7NT24), cbiC (PATL70BA_0231, A0A3P7NT35), cbiF (PATL70BA_0226, A0A3P7NXQ7), cbiE (PATL70BA_0229, A0A3P7P6W8), cbiH (PATL70BA_0224, A0A3P7PAX0), cobQ (PATL70BA_0701, A0A3P7PCE5), cobK (PATL70BA_0223, A0A3P7PNH5), cobD (PATL70BA_0700, A0A3P7PQ86), cobI (PATL70BA_0227, A0A3P7PS81), cbiM (PATL70BA_0222, A0A3P7RST5), cbiT (PATL70BA_0228, A0A3P7RT51)
